# Citrate cycle (TCA cycle) - Hafnia paralvei
KEGG pathway hpar00020
Organism: Hafnia paralvei (Prokaryotes > Bacteria > Enterobacteria > Hafnia)
The steps and any description are KEGG's general ones. This genome's genes are matched to them by orthology.
Only part of this genome's gene assignments is listed here.
Class: Metabolism > Carbohydrate metabolism

The citrate cycle (TCA cycle, Krebs cycle) is an important aerobic pathway for the final steps of the oxidation of carbohydrates and fatty acids. The cycle starts with acetyl-CoA, the activated form of acetate, derived from glycolysis and pyruvate oxidation for carbohydrates and from beta oxidation of fatty acids. The two-carbon acetyl group in acetyl-CoA is transferred to the four-carbon compound of oxaloacetate to form the six-carbon compound of citrate. In a series of reactions two carbons in citrate are oxidized to CO2 and the reaction pathway supplies NADH for use in the oxidative phosphorylation and other metabolic processes. The pathway also supplies important precursor metabolites including 2-oxoglutarate. At the end of the cycle the remaining four-carbon part is transformed back to oxaloacetate. According to the genome sequence data, many organisms seem to lack genes for the full cycle, but contain genes for specific segments.

Citrate cycle (TCA cycle, Krebs cycle) (module M00009, complete in this genome):
1) Acetyl-CoA + Oxaloacetate <=> Citrate. Citrate + CoA <=> Acetyl-CoA + H2O + Oxaloacetate (R00351, EC 2.3.3.1). Catalysed by citrate synthase: gltA (AL518_18840).
2) Citrate <=> Isocitrate. Citrate <=> cis-Aconitate + H2O (R01325, EC 4.2.1.3). Catalysed by aconitate hydratase: acnA (AL518_15425); aconitate hydratase 2 / 2-methylisocitrate dehydratase: acnB (AL518_08625). Then: Isocitrate <=> cis-Aconitate + H2O (R01900, EC 4.2.1.3). Catalysed by aconitate hydratase: acnA; aconitate hydratase 2 / 2-methylisocitrate dehydratase: acnB. Alternatively: Citrate <=> Isocitrate (R01324, EC 4.2.1.3). Catalysed by aconitate hydratase: acnA; aconitate hydratase 2 / 2-methylisocitrate dehydratase: acnB.
3) Isocitrate => 2-Oxoglutarate. Isocitrate + NADP+ <=> Oxalosuccinate + NADPH + H+ (R01899, EC 1.1.1.42). Catalysed by isocitrate dehydrogenase: AL518_15625. Then: Oxalosuccinate <=> 2-Oxoglutarate + CO2 (R00268, EC 1.1.1.42). Catalysed by isocitrate dehydrogenase: AL518_15625. Alternatively: Isocitrate + NADP+ <=> 2-Oxoglutarate + CO2 + NADPH + H+ (R00267, EC 1.1.1.42). Catalysed by isocitrate dehydrogenase: AL518_15625.
4) 2-Oxoglutarate + Enzyme N6-(lipoyl)lysine => [Dihydrolipoyllysine-residue succinyltransferase] S-succinyldihydrolipoyllysine. 2-Oxoglutarate + Thiamin diphosphate <=> 3-Carboxy-1-hydroxypropyl-ThPP + CO2 (R00621, EC 1.2.4.2). Catalysed by 2-oxoglutarate dehydrogenase E1 component: AL518_18815. Then: 3-Carboxy-1-hydroxypropyl-ThPP + Enzyme N6-(lipoyl)lysine <=> [Dihydrolipoyllysine-residue succinyltransferase] S-succinyldihydrolipoyllysine + Thiamin diphosphate (R03316, EC 1.2.4.2). Catalysed by 2-oxoglutarate dehydrogenase E1 component: AL518_18815. Alternatively: 2-Oxoglutarate + Enzyme N6-(lipoyl)lysine <=> [Dihydrolipoyllysine-residue succinyltransferase] S-succinyldihydrolipoyllysine + CO2 (R01700, EC 1.2.4.2). Catalysed by 2-oxoglutarate dehydrogenase E1 component: AL518_18815.
5) [Dihydrolipoyllysine-residue succinyltransferase] S-succinyldihydrolipoyllysine <=> Succinyl-CoA + Enzyme N6-(dihydrolipoyl)lysine. Succinyl-CoA + Enzyme N6-(dihydrolipoyl)lysine <=> CoA + [Dihydrolipoyllysine-residue succinyltransferase] S-succinyldihydrolipoyllysine (R02570, EC 2.3.1.61). Catalysed by 2-oxoglutarate dehydrogenase E2 component (dihydrolipoamide succinyltransferase): AL518_18810.
6) Enzyme N6-(dihydrolipoyl)lysine <=> Enzyme N6-(lipoyl)lysine. Enzyme N6-(dihydrolipoyl)lysine + NAD+ <=> Enzyme N6-(lipoyl)lysine + NADH + H+ (R07618, EC 1.8.1.4). Catalysed by dihydrolipoyl dehydrogenase: AL518_04085, lpdA (AL518_08615).
7) Succinyl-CoA <=> Succinate. ATP + Succinate + CoA <=> ADP + Orthophosphate + Succinyl-CoA (R00405, EC 6.2.1.5). Catalysed by succinyl-CoA synthetase alpha subunit: AL518_18800; succinyl-CoA synthetase beta subunit: AL518_18805.
8) Succinate <=> Fumarate. Quinone + Succinate <=> Hydroquinone + Fumarate (R02164, EC 1.3.5.1). Catalysed by succinate dehydrogenase flavoprotein subunit: AL518_18825; succinate dehydrogenase iron-sulfur subunit: sdhB (AL518_18820); succinate dehydrogenase cytochrome b subunit: AL518_18835; succinate dehydrogenase membrane anchor subunit: AL518_18830; succinate dehydrogenase flavoprotein subunit: AL518_02350; succinate dehydrogenase iron-sulfur subunit: AL518_02355; succinate dehydrogenase subunit C: AL518_02360; succinate dehydrogenase subunit D: AL518_02365.
9) Fumarate <=> (S)-Malate. (S)-Malate <=> Fumarate + H2O (R01082, EC 4.2.1.2). Catalysed by fumarate hydratase, class I: AL518_13075; fumarate hydratase, class II: fumC (AL518_14710).
10) (S)-Malate => Oxaloacetate. (S)-Malate + NAD+ <=> Oxaloacetate + NADH + H+ (R00342, EC 1.1.1.37). Catalysed by malate dehydrogenase: AL518_02085. Alternatively: (S)-Malate + Quinone <=> Oxaloacetate + Hydroquinone (R00361, EC 1.1.5.4). Catalysed by malate dehydrogenase (quinone): mqo (AL518_16650).

Pyruvate oxidation, pyruvate => acetyl-CoA (module M00307, complete in this genome):
1) Pyruvate + Thiamin diphosphate => 2-(alpha-Hydroxyethyl)thiamine diphosphate. Pyruvate + Thiamin diphosphate <=> 2-(alpha-Hydroxyethyl)thiamine diphosphate + CO2 (R00014, EC 1.2.4.1). Catalysed by pyruvate dehydrogenase E1 component: aceE (AL518_08605).
2) 2-(alpha-Hydroxyethyl)thiamine diphosphate + Enzyme N6-(lipoyl)lysine <=> [Dihydrolipoyllysine-residue acetyltransferase] S-acetyldihydrolipoyllysine + Thiamin diphosphate (R03270, EC 1.2.4.1). Catalysed by pyruvate dehydrogenase E1 component: aceE.
3) [Dihydrolipoyllysine-residue acetyltransferase] S-acetyldihydrolipoyllysine <=> Acetyl-CoA + Enzyme N6-(dihydrolipoyl)lysine. Acetyl-CoA + Enzyme N6-(dihydrolipoyl)lysine <=> CoA + [Dihydrolipoyllysine-residue acetyltransferase] S-acetyldihydrolipoyllysine (R02569, EC 2.3.1.12). Catalysed by pyruvate dehydrogenase E2 component (dihydrolipoyllysine-residue acetyltransferase): aceF (AL518_08610).
* Alternative to steps 1-3: Pyruvate => Acetyl-CoA. Pyruvate + CoA + NAD+ <=> Acetyl-CoA + CO2 + NADH + H+ (R00209, EC 1.2.1.104). Catalysed by pyruvate dehydrogenase E1 component: aceE; dihydrolipoyl dehydrogenase: AL518_04085, lpdA; pyruvate dehydrogenase E2 component (dihydrolipoyllysine-residue acetyltransferase): aceF. Alternatively: 2 Reduced ferredoxin + Acetyl-CoA + CO2 + 2 H+ <=> 2 Oxidized ferredoxin + Pyruvate + CoA (R01196, EC 1.2.7.1). Catalysed by pyruvate-ferredoxin/flavodoxin oxidoreductase: nifJ (AL518_14995). Alternatively: Pyruvate + CoA + Oxidized flavodoxin <=> Acetyl-CoA + CO2 + Reduced flavodoxin (R10866, EC 1.2.8.1). Catalysed by pyruvate-ferredoxin/flavodoxin oxidoreductase: nifJ.
4) Enzyme N6-(dihydrolipoyl)lysine <=> Enzyme N6-(lipoyl)lysine. Reaction R07618 (AL518_04085, lpdA), as in step 6 of module M00009.

Further reactions:
* Oxaloacetate => Phosphoenolpyruvate. ATP + Oxaloacetate <=> ADP + Phosphoenolpyruvate + CO2 (R00341, EC 4.1.1.49). Catalysed by phosphoenolpyruvate carboxykinase (ATP): pckA (AL518_05920).

Modules complete in this genome:
* Citrate cycle, first carbon oxidation, oxaloacetate => 2-oxoglutarate (M00010)
* Citrate cycle, second carbon oxidation, 2-oxoglutarate => oxaloacetate (M00011)
* Gluconeogenesis, oxaloacetate => fructose-6P (M00003)
* Citrate cycle (TCA cycle, Krebs cycle) (M00009)
* Pyruvate oxidation, pyruvate => acetyl-CoA (M00307)
